# Nucleocytoplasmic transport - Fragaria vesca (woodland strawberry)
KEGG pathway fve03013
Organism: Fragaria vesca (woodland strawberry) (Eukaryotes > Plants > Eudicots > Rose family)
The steps and any description are KEGG's general ones. This genome's genes are matched to them by orthology.
Class: Genetic Information Processing > Translation

Genes:
- 101303931: aladin [K14320]
- 101292303: zinc finger CCCH domain-containing protein 46 [K14321]
- 101305718: protein GLE1 [K18723]
- 101307426: DEAD-box ATP-dependent RNA helicase 38 [K18655; EC 5.6.2.7]
- LOS4 (101300371): DEAD-box ATP-dependent RNA helicase 38 [K18655; EC 5.6.2.7]
- 101304193: protein RAE1-like [K14298]
- 101291780: protein RAE1-like [K14298]
- 101293837: nuclear pore complex protein NUP98A-like [K14297]
- 101313468: nuclear pore complex protein NUP98A-like [K14297]
- 101291060: nuclear pore complex protein NUP96 [K14297]
- 105351527: nuclear pore complex protein NUP98A-like [K14297]
- 101294130: nuclear pore complex protein NUP98B-like [K14297]
- 101301859: nuclear pore complex protein NUP214 [K14317]
- 101298269: nuclear pore complex protein NUP88 [K14318]
- 101315011: RAN GTPase-activating protein 1 [K14319]
- 101306807: RAN GTPase-activating protein 2 [K14319]
- 101297605: SUMO-conjugating enzyme SCE1-like [K10577]
- 101311902: SUMO-conjugating enzyme SCE1 [K10577]
- 101304186: ubiquitin-conjugating enzyme E2 10 [K10577]
- 101290792: nuclear pore complex protein NUP160 [K14303]
- 101301163: nuclear pore complex protein NUP85 [K14304]
- 101306934: protein transport protein SEC13 homolog B-like [K14004]
- 101307026: protein transport protein SEC13 homolog A-like [K14004]
- 101306357: nuclear pore complex protein NUP107 [K14301]
- 101302147: nuclear pore complex protein NUP133 [K14300]
- 101308927: nuclear pore complex protein NUP43 [K14305]
- 101311423: nuclear pore complex protein NUP62 [K14306]
- 101302275: nuclear pore complex protein NUP58 [K14307]
- 101305135: nuclear pore complex protein NUP54 [K14308]
- 101298639: nuclear pore complex protein NUP205 [K14310]
- 101295739: nuclear pore complex protein NUP205-like [K14310]
- 101300415: uncharacterized LOC101300415 [K14311]
- 101295039: nuclear pore complex protein NUP155 [K14312]
- 101308482: nuclear pore complex protein NUP93A-like [K14309]
- 101296027: nuclear pore complex protein NUP93A-like [K14309]
- 101307602: nuclear pore complex protein NUP35 [K14313]
- 105350268: uncharacterized LOC105350268 [K14315]
- 101304495: nuclear pore complex protein GP210 [K14314]
- 101296408: transmembrane protein 33 homolog [K20724]
- 101297619: nuclear-pore anchor [K09291]
- 101292307: uncharacterized LOC101292307 [K14295]
- 101303267: importin subunit alpha-1-like [K15042]
- 101299669: importin subunit alpha-1-like [K15042]
- 101294276: importin subunit alpha-1 [K15042]
- 101303537: importin subunit alpha-9 [K15042]
- 101301791: importin subunit alpha-4 [K15042]
- 101292101: importin subunit alpha-1-like [K15042]
- 101304713: importin subunit beta-1 [K14293]
- 101308112: importin subunit beta-1-like [K14293]
- 101304105: importin subunit beta-1-like [K14293]
- 101311481: importin subunit beta-1-like [K14293]
- 101294129: transportin-1 [K18752]
- 101307909: importin-13 [K15436]
- 101304675: transportin-3 [K15436]
- 101311583: probable importin subunit beta-4 [K20221]
- 101293385: importin-5 [K20222]
- 101308621: importin-5-like [K20222]
- 101294937: importin subunit beta-3-like [K20222]
- 101306324: importin beta-like SAD2 [K20223]
- 101294462: importin-9 [K20224]
- 101306420: importin-11 [K25201]
- 101305459: snurportin-1 [K13151]
- 101305939: snurportin-1-like [K13151]
- 101299713: exportin-1-like [K14290]
- 101308796: exportin-2 [K18423]
- 101300645: exportin-T [K14288]
- 101292911: exportin-4 [K25203]
- 101308837: protein HASTY 1 [K14289]
- 101299613: exportin-7 [K18460]
- 105350132: GTP-binding nuclear protein Ran-1-like [K07936]
- RAN (101304165): RAN, member RAS oncogene family [K07936]
- 101310732: GTP-binding nuclear protein Ran-3-like [K07936]
- 101310772: elongation factor 1-alpha [K03231]
- 101312223: elongation factor 1-alpha-like [K03231]
- 101305005: elongation factor 1-alpha [K03231]
- 101302612: uncharacterized LOC101302612 [K14291]
- 101310957: nuclear cap-binding protein subunit 1 [K12882]
- 101310621: nuclear cap-binding protein subunit 2 [K12883]
- 101293341: 60S ribosomal export protein NMD3-like [K07562]
- 101294648: 60S ribosomal export protein NMD3-like [K07562]
- 101313767: RNA-binding protein 8A-B [K12876]
- 101313154: protein mago nashi homolog [K12877]
- 101293970: eukaryotic initiation factor 4A-3 [K13025; EC 5.6.2.7]
- 105352043: eukaryotic initiation factor 4A-3-like [K13025; EC 5.6.2.7]
- 101296481: eukaryotic initiation factor 4A-3-like [K13025; EC 5.6.2.7]
- 101301983: reticulocyte binding protein 2 homolog b [K12875]
- 101308867: histone deacetylase complex subunit SAP18-like [K14324]
- 101305209: histone deacetylase complex subunit SAP18 [K14324]
- 101301470: serine/arginine-rich splicing factor SR45 [K14325]
- 101294078: pinin [K13114]
- 101293924: THO complex subunit 4D [K12881]
- 101296073: THO complex subunit 4A [K12881]
- 101299192: regulator of nonsense transcripts 1 homolog [K14326; EC 5.6.2.5, 5.6.2.3]
- 101296765: regulator of nonsense transcripts UPF2 [K14327]
- 101296641: regulator of nonsense transcripts UPF3 [K14328]
- 101311935: DEAD-box ATP-dependent RNA helicase 56 [K12812; EC 5.6.2.7]
- 101301987: DEAD-box ATP-dependent RNA helicase 56-like [K12812; EC 5.6.2.7]
- 101297226: serine/arginine repetitive matrix protein 1 [K13171]
- 101298432: partner of Y14 and mago [K14294]
- 101308506: THO complex subunit 1 [K12878]
- 101312531: THO complex subunit 2 [K12879]
- 101302225: THO complex subunit 5A [K13174]
- 101299726: THO complex subunit 7A [K13176]
- 101293567: THO complex subunit 3-like [K12880]
- 101294154: THO complex subunit 3-like [K12880]
